Organism: Cronobacter sakazakii ATCC 29544, genome GCF_000982825.1 (Gammaproteobacteria); 8 of 13 orthologous groups of one pathway present.

- PanB, Ketopantoate hydroxymethyltransferase (COG0413; EC 2.1.2.11): CSK29544_RS00630 (WP_007896732.1, 264 aa)
- PanE, Ketopantoate reductase (COG1893; EC 1.1.1.169): CSK29544_RS20405 (WP_007902190.1, 304 aa)
- PanD, Aspartate 1-decarboxylase (COG0853; EC 4.1.1.11): CSK29544_RS00640 (WP_004387652.1, 126 aa)
- PanC, Pantothenate synthetase (pantoate--beta-alanine ligase, AMP-forming) (COG0414; EC 6.3.2.1): CSK29544_RS00635 (WP_007896734.1, 284 aa)
- CoaA, Pantothenate kinase (COG1072; EC 2.7.1.33): CSK29544_RS03270 (WP_004386160.1, 316 aa)
- CoaBC, Phosphopantothenoylcysteine synthetase (COG0452; EC 4.1.1.36;EC 6.3.2.5): CSK29544_RS05060 (WP_029039180.1, 403 aa)
- CoaD, Phosphopantetheine adenylyltransferase (COG0669; EC 2.7.7.3): CSK29544_RS05085 (WP_007894823.1, 159 aa)
- CoaE, Dephospho-CoA kinase (COG0237; EC 2.7.1.24): CSK29544_RS00845 (WP_007892867.1, 206 aa)
Not found in this genome: GadA (COG0076), aPPS (COG1701), PanK (COG5146), PoK (COG1829), CAB4 (COG1019)

Pathway or system: Pantothenate/CoA biosynthesis.
